Adenosylcobalamin biosynthesis in Vibrio comitans NBRC 102076

Class: Cofactor biosynthesis. Proteins placed by automatic annotation (unreviewed entries).

Sub-pathway: adenosylcobalamin from cob(II)yrinate a,c-diamide
Step 2 of 7: corrinoid adenosyltransferase (EC 2.5.1.17). Genes: VCO01S_18500 (A0A4Y3IN08)
  2 cob(II)yrinate a,c diamide + reduced [electron-transfer flavoprotein] + 2 ATP = 2 adenosylcob(III)yrinate a,c-diamide + 2 triphosphate + oxidized [electron-transfer flavoprotein] + 3 H(+) [RHEA:11528]
  2 cob(II)alamin + reduced [electron-transfer flavoprotein] + 2 ATP = 2 adenosylcob(III)alamin + 2 triphosphate + oxidized [electron-transfer flavoprotein] + 3 H(+) [RHEA:28671]
